PlantSEED subsystem: Proline metabolism

Organism: Citrus sinensis. PlantSEED functional roles with their genes and reactions; genes were assigned by protein similarity to curated Arabidopsis enzymes.

Arginase (EC 3.5.3.1)
  genes: orange1.1g019533m
  H2O + L-Arginine => Ornithine + Urea
Ornithine aminotransferase (EC 2.6.1.13)
  genes: orange1.1g012138m
  2-Oxoglutarate + Ornithine <=> L-Glutamate + L-Glutamate5-semialdehyde
Glutamate 5-kinase (EC 2.7.2.11)
  genes: orange1.1g005131m, orange1.1g004665m
  ATP + NADPH + L-Glutamate + H+ <=> NADP + ADP + Phosphate + L-Glutamate5-semialdehyde
Pyrroline-5-carboxylate reductase (EC 1.5.1.2)
  genes: orange1.1g023866m
  NADPH + 2 H+ + 1-Pyrroline-5-carboxylate => NADP + L-Proline

Class: Amino acids

MetaCyc pathways covered: L-arginine degradation VI (arginase 2 pathway); L-proline biosynthesis I; L-proline biosynthesis III